Pathway: Bile secretion - Cricetulus griseus (Chinese hamster)
KEGG pathway cge04976
Organism: Cricetulus griseus (Chinese hamster) (Eukaryotes > Animals > Mammals > Rodents)
Derived from the reference map by orthology, which does not show that the pathway is active here.
Class: Organismal Systems > Digestive system

Bile is a vital secretion, essential for digestion and absorption of fats and fat-soluble vitamins in the small intestine. Moreover, bile is an important route of elimination for excess cholesterol and many waste product, bilirubin, drugs and toxic compounds. Bile secretion depends on the function of membrane transport systems in hepatocytes and cholangiocytes and on the structural and functional integrity of the biliary tree. The hepatocytes generate the so-called primary bile in their canaliculi. Cholangiocytes modify the canalicular bile by secretory and reabsorptive processes as bile passes through the bile ducts. The main solutes in bile are bile acids, which stimulate bile secretion osmotically, as well as facilitate the intestinal absorption of dietary lipids by their detergent properties. Bile acids are also important signalling molecules. Through the activation of nuclear receptors, they regulate their own synthesis and transport rates.

## Interactions and regulation (reference wiring, genes placed by orthology)
Key: -> activation, -| inhibition, => induced expression, =| repressed expression, --- binding, -+- dissociation, ..> indirect effect, -/- lost interaction, ... state change.
Cholic acid/Chenodeoxycholate/Taurocholate --- Nr1h4
Nr1h4 --- Rxra
Nr1h4 => Nr0b2; Abcb11; Abcc2
Nr0b2 =| Cyp7a1; Slco1b3; Slc10a1
Nr1h4 => Abcb4; the complex of Slc51a + Slc51b
Sct -> Sctr
Sctr -> Gnas/103158534 [GNAS]
Gnas/103158534 [GNAS] -> Adcy1 group (Adcy1, Adcy2, Adcy3, Adcy4, Adcy5, Adcy6, Adcy7, Adcy9, 113837458 [ADCY8])
Adcy1 group -> 3',5'-Cyclic AMP
3',5'-Cyclic AMP -> Prkacb/Prkaca
Prkacb/Prkaca -> Cftr

## Genes
Hmgcr (100756363): 3-hydroxy-3-methylglutaryl-coenzyme A reductase isoform X1 [K00021; EC 1.1.1.34]
Cyp7a1 (100689275): cholesterol 7-alpha-monooxygenase [K00489; EC 1.14.14.23]
Baat (100756252): bile acid-CoA:amino acid N-acyltransferase [K00659; EC 2.3.1.65, 3.1.2.27, 3.1.2.2]
100756541: acyl-coenzyme A amino acid N-acyltransferase 2 [K00659; EC 2.3.1.65, 3.1.2.27, 3.1.2.2]
100750340: UDP-glucuronosyltransferase 2B1 isoform X3 [K00699; EC 2.4.1.17]
100750549: LOW QUALITY PROTEIN: UDP-glucuronosyltransferase 1-8-like isoform X2 [K00699; EC 2.4.1.17]
100751325: UDP-glucuronosyltransferase 2B31 isoform X1 [K00699; EC 2.4.1.17]
100751639: LOW QUALITY PROTEIN: UDP-glucuronosyltransferase 2A3-like isoform X2 [K00699; EC 2.4.1.17]
100751798: UDP-glucuronosyltransferase 2B31 isoform X2 [K00699; EC 2.4.1.17]
100755423: UDP-glucuronosyltransferase 1-7C isoform X1 [K00699; EC 2.4.1.17]
100758624: UDP-glucuronosyltransferase 2B17 isoform X2 [K00699; EC 2.4.1.17]
100762380: UDP-glucuronosyltransferase 2B17 isoform X1 [K00699; EC 2.4.1.17]
100762673: UDP-glucuronosyltransferase 2A3 [K00699; EC 2.4.1.17]
100762963: UDP-glucuronosyltransferase 2A2 isoform X1 [K00699; EC 2.4.1.17]
100763430: UDP-glucuronosyltransferase 2B31 [K00699; EC 2.4.1.17]
100763538: UDP-glucuronosyltransferase 2B7 isoform X2 [K00699; EC 2.4.1.17]
100772229: UDP-glucuronosyltransferase 2B17-like isoform X2 [K00699; EC 2.4.1.17]
103158560: LOW QUALITY PROTEIN: UDP-glucuronosyltransferase 2A3-like [K00699; EC 2.4.1.17]
113832765: UDP-glucuronosyltransferase 2B31-like isoform X2 [K00699; EC 2.4.1.17]
113832766: UDP-glucuronosyltransferase 2B31-like isoform X1 [K00699; EC 2.4.1.17]
113832767: UDP-glucuronosyltransferase 2B17-like isoform X1 [K00699; EC 2.4.1.17]
113833621: UDP-glucuronosyltransferase 1-8-like [K00699; EC 2.4.1.17]
118237867: UDP-glucuronosyltransferase 1-5-like [K00699; EC 2.4.1.17]
118237869: UDP-glucuronosyltransferase 1A3-like [K00699; EC 2.4.1.17]
118238327: UDP-glucuronosyltransferase 1-8-like [K00699; EC 2.4.1.17]
118238328: UDP-glucuronosyltransferase 1-9-like [K00699; EC 2.4.1.17]
Ephx1 (100750792): epoxide hydrolase 1 isoform X2 [K01253; EC 3.3.2.9]
100758590: epoxide hydrolase 1 isoform X2 [K01253; EC 3.3.2.9]
Fxyd2 (100771061): sodium/potassium-transporting ATPase subunit gamma [K01538]
Atp1a3 (100758209): LOW QUALITY PROTEIN: sodium/potassium-transporting ATPase subunit alpha-3 isoform X2 [K01539; EC 7.2.2.13]
Atp1a4 (100763191): sodium/potassium-transporting ATPase subunit alpha-4 [K01539; EC 7.2.2.13]
Atp1a2 (100763478): sodium/potassium-transporting ATPase subunit alpha-2 [K01539; EC 7.2.2.13]
Atp1a1 (100771378): sodium/potassium-transporting ATPase subunit alpha-1 isoform X2 [K01539; EC 7.2.2.13]
Atp1b2 (100757379): sodium/potassium-transporting ATPase subunit beta-2 isoform X2 [K01540]
Atp1b1 (100760718): sodium/potassium-transporting ATPase subunit beta-1 [K01540]
Atp1b4 (100762833): protein ATP1B4 isoform X3 [K01540]
Atp1b3 (100765669): sodium/potassium-transporting ATPase subunit beta-3 isoform X2 [K01540]
Prkacb (100767097): cAMP-dependent protein kinase catalytic subunit beta isoform X2 [K04345; EC 2.7.11.11]
Prkaca (100768997): cAMP-dependent protein kinase catalytic subunit alpha isoform X2 [K04345; EC 2.7.11.11]
Sctr (100758738): secretin receptor [K04588]
Gnas (100689067): guanine nucleotide-binding protein G(s) subunit alpha [K04632]
103158534: neuroendocrine secretory protein 55 [K04632]
100761590: small conductance calcium-activated potassium channel protein 2 isoform X2 [K04943]
Cftr (100754506): cystic fibrosis transmembrane conductance regulator [K05031; EC 5.6.1.6]
Slco1b3 (100774298): solute carrier organic anion transporter family member 1B3 [K05043]
Sct (100750800): secretin [K05263]
Abcb1 (100682536): ATP-dependent translocase ABCB1 [K05658; EC 7.6.2.2]
Abcb1b (100682537): multidrug resistance protein 2 [K05658; EC 7.6.2.2]
Abcb4 (100682535): phosphatidylcholine translocator ABCB4 [K05659; EC 7.6.2.2]
Abcb11 (100762480): bile salt export pump isoform X1 [K05664]
Abcc2 (100689220): canalicular multispecific organic anion transporter 1 [K05666]
Abcc3 (100767558): canalicular multispecific organic anion transporter 2 [K05667]
Abcc4 (100766754): multidrug resistance-associated protein 4 isoform X3 [K05673]
Abcg2 (100761503): broad substrate specificity ATP-binding cassette transporter ABCG2 isoform X1 [K05681]
Abcg5 (100761230): ATP-binding cassette sub-family G member 5 [K05683]
Abcg8 (100765601): ATP-binding cassette sub-family G member 8 isoform X2 [K05684]
Slc9a1 (100689320): sodium/hydrogen exchanger 1 [K05742]
Slc2a1 (100753506): solute carrier family 2, facilitated glucose transporter member 1 [K07299]
Adcy1 (100764561): adenylate cyclase type 1 [K08041; EC 4.6.1.1]
Adcy2 (100773811): adenylate cyclase type 2 isoform X2 [K08042; EC 4.6.1.1]
Adcy3 (100770498): adenylate cyclase type 3 [K08043; EC 4.6.1.1]
Adcy4 (100768998): adenylate cyclase type 4 [K08044; EC 4.6.1.1]
Adcy5 (100765958): LOW QUALITY PROTEIN: adenylate cyclase type 5 isoform X2 [K08045; EC 4.6.1.1]
Adcy6 (100768368): adenylate cyclase type 6 isoform X1 [K08046; EC 4.6.1.1]
Adcy7 (100756132): adenylate cyclase type 7 isoform X1 [K08047; EC 4.6.1.1]
113837458: adenylate cyclase type 8 isoform X1 [K08048; EC 4.6.1.1]
Adcy9 (100751372): adenylate cyclase type 9 isoform X1 [K08049; EC 4.6.1.1]
Slc22a1 (100763203): solute carrier family 22 member 1 [K08198]
Slc22a7 (100757046): solute carrier family 22 member 7 [K08204]
Slc22a8 (100756399): solute carrier family 22 member 8 isoform X2 [K08205]
Rxra (100768377): retinoic acid receptor RXR-alpha isoform X2 [K08524]
Nr1h4 (100763600): bile acid receptor [K08537]
Nr0b2 (100769023): nuclear receptor subfamily 0 group B member 2 [K08563]
Slc27a5 (100765567): bile acyl-CoA synthetase isoform X2 [K08748; EC 6.2.1.7]
Aqp1 (100773231): aquaporin-1 [K09864]
Aqp4 (100770342): aquaporin-4 isoform X1 [K09866]
Aqp8 (100762692): aquaporin-8 [K09869]
Aqp9 (100772598): aquaporin-9 [K09877]
100751331: bile salt sulfotransferase 1 isoform X2 [K11822; EC 2.8.2.14]
100751624: bile salt sulfotransferase 2 isoform X3 [K11822; EC 2.8.2.14]
100751913: LOW QUALITY PROTEIN: alcohol sulfotransferase A [K11822; EC 2.8.2.14]
100752375: bile salt sulfotransferase 1-like isoform X2 [K11822; EC 2.8.2.14]
100752864: bile salt sulfotransferase 1-like isoform X2 [K11822; EC 2.8.2.14]
100753164: bile salt sulfotransferase 1-like isoform X1 [K11822; EC 2.8.2.14]
103160274: 3-beta-hydroxysteroid sulfotransferase-like [K11822; EC 2.8.2.14]
103160275: bile salt sulfotransferase 1-like isoform X2 [K11822; EC 2.8.2.14]
113837373: bile salt sulfotransferase 1-like [K11822; EC 2.8.2.14]
Slc9a3 (100755928): sodium/hydrogen exchanger 3 isoform X2 [K12040]
Ldlr (100689399): low-density lipoprotein receptor precursor [K12473]
100763623: electrogenic sodium bicarbonate cotransporter 1 isoform X2 [K13575]
Slc4a2 (100762427): anion exchange protein 2 [K13855]
Slc4a5 (100771517): electrogenic sodium bicarbonate cotransporter 4 [K13857]
Scarb1 (100736552): scavenger receptor class B member 1 [K13885]
Slc5a1 (100767281): sodium/glucose cotransporter 1 isoform X1 [K14158]
100769991: sodium/glucose cotransporter 1 [K14158]
Slc10a1 (100756998): sodium/bile acid cotransporter [K14341]
Slc10a2 (100689396): ileal sodium/bile acid cotransporter [K14342]
Nceh1 (100756133): neutral cholesterol ester hydrolase 1 [K14349; EC 3.1.1.-]
Slc51a (100753765): organic solute transporter subunit alpha [K14360]
Slc51b (100751085): organic solute transporter subunit beta [K14361]
Ca2 (100774844): carbonic anhydrase 2 isoform X2 [K18245; EC 4.2.1.1]
